One subsystem of EMBL GEMs Chryseobacterium soldanellicola DSM 17072, a genome-scale metabolic model of Chryseobacterium soldanellicola DSM 17072: 3 reactions and 4 genes.
The model file names no subsystems; reactions are grouped by the subsystem or pathway that their identifiers have in BiGG, VMH, KEGG or MetaCyc, so a group may be only a fragment of its pathway.

reaction | equation | compartment | EC | gene rule | PMID
ACP1 FMN | FMN + H2O -> Phosphate + Riboflavin | cytosol | 3.1.3.2 | WP_089755195.1 | -
GTP cyclohydrolase II | GTP + 3 H2O -> Formate + 2 H+ + Diphosphate + 2 5 Diamino 6 hydroxy 4 5 phosphoribosylamino pyrimidine | cytosol | - | WP_089754454.1 or WP_089756083.1 | -
Diaminohydroxyphosphoribosylaminopyrimidine deaminase | H+ + H2O + 2 5 Diamino 6 hydroxy 4 5 phosphoribosylamino pyrimidine -> 5-Amino-6-(5'-phosphoribosylamino)uracil + Ammonium | cytosol | - | WP_089754010.1 | -

Subsystem: Riboflavin metabolism